IMP biosynthesis via de novo pathway in Pedobacter chitinilyticus

Class: Purine metabolism. Proteins placed by automatic annotation (unreviewed entries).

Sub-pathway: IMP from 5-formamido-1-(5-phospho-D-ribosyl)imidazole-4-carboxamide
Step 1 of 1: IMP cyclohydrolase (EC 3.5.4.10); phosphoribosylaminoimidazolecarboxamide formyltransferase (EC 2.1.2.3). Genes: purH (DPV69_08835, A0A3S3QGF2)
  IMP + H2O = 5-formamido-1-(5-phospho-D-ribosyl)imidazole-4-carboxamide [RHEA:18445]
  (6R)-10-formyltetrahydrofolate + 5-amino-1-(5-phospho-beta-D-ribosyl)imidazole-4-carboxamide = 5-formamido-1-(5-phospho-D-ribosyl)imidazole-4-carboxamide + (6S)-5,6,7,8-tetrahydrofolate [RHEA:22192]

Sub-pathway: N(1)-(5-phospho-D-ribosyl)glycinamide from 5-phospho-alpha-D-ribose 1-diphosphate
Step 2 of 2: phosphoribosylamine--glycine ligase (EC 6.3.4.13). Genes: purD (DPV69_13925, A0A443YRI4)
  5-phospho-beta-D-ribosylamine + glycine + ATP = N(1)-(5-phospho-beta-D-ribosyl)glycinamide + ADP + phosphate + H(+) [RHEA:17453]

Sub-pathway: N(2)-formyl-N(1)-(5-phospho-D-ribosyl)glycinamide from N(1)-(5-phospho-D-ribosyl)glycinamide (10-formyl THF route)
Step 1 of 1: phosphoribosylglycinamide formyltransferase 1 (EC 2.1.2.2). Genes: purN (DPV69_08830, A0A443YWW1)
  N(1)-(5-phospho-beta-D-ribosyl)glycinamide + (6R)-10-formyltetrahydrofolate = N(2)-formyl-N(1)-(5-phospho-beta-D-ribosyl)glycinamide + (6S)-5,6,7,8-tetrahydrofolate + H(+) [RHEA:15053]

Sub-pathway: 5-amino-1-(5-phospho-D-ribosyl)imidazole from N(2)-formyl-N(1)-(5-phospho-D-ribosyl)glycinamide
Step 1 of 2: phosphoribosylformylglycinamidine synthase (EC 6.3.5.3). Genes: purL (DPV69_19560, A0A3S3P9Y3)
  N(2)-formyl-N(1)-(5-phospho-beta-D-ribosyl)glycinamide + L-glutamine + ATP + H2O = 2-formamido-N(1)-(5-O-phospho-beta-D-ribosyl)acetamidine + L-glutamate + ADP + phosphate + H(+) [RHEA:17129]
Step 2 of 2: phosphoribosylformylglycinamidine cyclo-ligase (EC 6.3.3.1). Genes: DPV69_19595 (A0A443YJI6)
  2-formamido-N(1)-(5-O-phospho-beta-D-ribosyl)acetamidine + ATP = 5-amino-1-(5-phospho-beta-D-ribosyl)imidazole + ADP + phosphate + H(+) [RHEA:23032]

Sub-pathway: 5-amino-1-(5-phospho-D-ribosyl)imidazole-4-carboxylate from 5-amino-1-(5-phospho-D-ribosyl)imidazole (N5-CAIR route)
Step 1 of 2: 5-(carboxyamino)imidazole ribonucleotide synthase (EC 6.3.4.18). Genes: purK (DPV69_02850, A0A443Z1C5)
  5-amino-1-(5-phospho-beta-D-ribosyl)imidazole + hydrogencarbonate + ATP = 5-carboxyamino-1-(5-phospho-D-ribosyl)imidazole + ADP + phosphate + 2 H(+) [RHEA:19317]
Step 2 of 2: 5-(carboxyamino)imidazole ribonucleotide mutase (EC 5.4.99.18). Genes: purE (DPV69_02845, A0A3S4RSZ3)
  5-carboxyamino-1-(5-phospho-D-ribosyl)imidazole + H(+) = 5-amino-1-(5-phospho-D-ribosyl)imidazole-4-carboxylate [RHEA:13193]

Sub-pathway: 5-amino-1-(5-phospho-D-ribosyl)imidazole-4-carboxamide from 5-amino-1-(5-phospho-D-ribosyl)imidazole-4-carboxylate
Step 1 of 2: phosphoribosylaminoimidazolesuccinocarboxamide synthase (EC 6.3.2.6). Genes: purC (DPV69_02105, A0A3S3SWF0)
  5-amino-1-(5-phospho-D-ribosyl)imidazole-4-carboxylate + L-aspartate + ATP = (2S)-2-[5-amino-1-(5-phospho-beta-D-ribosyl)imidazole-4-carboxamido]succinate + ADP + phosphate + 2 H(+) [RHEA:22628]
Step 2 of 2: adenylosuccinate lyase (EC 4.3.2.2). Genes: DPV69_20205 (A0A3S3PM41)
  (2S)-2-[5-amino-1-(5-phospho-beta-D-ribosyl)imidazole-4-carboxamido]succinate = 5-amino-1-(5-phospho-beta-D-ribosyl)imidazole-4-carboxamide + fumarate [RHEA:23920]
  N(6)-(1,2-dicarboxyethyl)-AMP = fumarate + AMP [RHEA:16853]

Sub-pathway: formate from 10-formyl-5,6,7,8-tetrahydrofolate
Step 1 of 1: formyltetrahydrofolate deformylase (EC 3.5.1.10). Genes: purU (DPV69_11655, A0A443YUT0)
  (6R)-10-formyltetrahydrofolate + H2O = (6S)-5,6,7,8-tetrahydrofolate + formate + H(+) [RHEA:19833]
